FMN biosynthesis in Oceanobacillus profundus

Class: Cofactor biosynthesis. Proteins placed by automatic annotation (unreviewed entries).

Sub-pathway: FMN from riboflavin (ATP route)
Step 1 of 1: riboflavin kinase (EC 2.7.1.26); FAD synthase (EC 2.7.7.2). Genes: D1B32_06050 (A0A417YK57), D1B32_02940 (A0A417YP81)
  riboflavin + ATP = FMN + ADP + H(+) [RHEA:14357]
  FMN + ATP + H(+) = FAD + diphosphate [RHEA:17237]
